Organism: Lotus japonicus
Source: MapMan bin assignment (MapMan store resource 543)

Genes assigned to this bin (2):
- lotjagi1g1v0487200
- lotjagi3g1v0500600

MapMan bin: Protein homeostasis > protein quality control > ER Quality Control (ERQC) machinery > calnexin/calreticulin chaperone system > CNX-CRT cycle > ER luminal lectin chaperone (CRT)
Identifier: 19.1.1.1.1.2
Parent bin: Protein homeostasis > protein quality control > ER Quality Control (ERQC) machinery > calnexin/calreticulin chaperone system > CNX-CRT cycle
